A KEGG organism pathway
Organism: Sodalis ligni (Prokaryotes > Bacteria > Enterobacteria > Sodalis)
The steps and any description are KEGG's general ones. This genome's genes are matched to them by orthology.

Reaction sequence 1
1) D-Galactose <=> alpha-D-Galactose (R10619, EC 5.1.3.3). Catalysed by aldose 1-epimerase: galM (GTU79_07790).
2) alpha-D-Galactose => alpha-D-Galactose 1-phosphate. ATP + alpha-D-Galactose <=> ADP + alpha-D-Galactose 1-phosphate (R01092, EC 2.7.1.6). Catalysed by galactokinase: galK (GTU79_07795).
3) alpha-D-Galactose 1-phosphate + UDP-glucose <=> UDP-alpha-D-galactose + D-Glucose 1-phosphate. UDP-glucose + alpha-D-Galactose 1-phosphate <=> D-Glucose 1-phosphate + UDP-alpha-D-galactose (R00955, EC 2.7.7.12). Catalysed by UDPglucose--hexose-1-phosphate uridylyltransferase: galT (GTU79_07800).
4) UDP-alpha-D-galactose <=> UDP-glucose. UDP-glucose <=> UDP-alpha-D-galactose (R00291, EC 5.1.3.2). Catalysed by UDP-glucose 4-epimerase: galE (GTU79_07805).

Reaction sequence 2
1) D-Galactonate => 2-Dehydro-3-deoxy-D-galactonate. D-Galactonate <=> 2-Dehydro-3-deoxy-D-galactonate + H2O (R03033, EC 4.2.1.6). Catalysed by galactonate dehydratase: GTU79_10885, dgoD (GTU79_13235).
2) 2-Dehydro-3-deoxy-D-galactonate => 2-Dehydro-3-deoxy-6-phospho-D-galactonate. ATP + 2-Dehydro-3-deoxy-D-galactonate <=> ADP + 2-Dehydro-3-deoxy-6-phospho-D-galactonate (R03387, EC 2.7.1.58). Catalysed by 2-dehydro-3-deoxygalactonokinase: GTU79_13225.
3) 2-Dehydro-3-deoxy-6-phospho-D-galactonate => D-Glyceraldehyde 3-phosphate. 2-Dehydro-3-deoxy-6-phospho-D-galactonate <=> Pyruvate + D-Glyceraldehyde 3-phosphate (R01064, EC 4.1.2.21). Catalysed by 2-dehydro-3-deoxyphosphogalactonate aldolase: GTU79_13230, GTU79_24905.
4) D-Glyceraldehyde 3-phosphate => 3-Phospho-D-glyceroyl phosphate. D-Glyceraldehyde 3-phosphate + Orthophosphate + NAD+ <=> 3-Phospho-D-glyceroyl phosphate + NADH + H+ (R01061, EC 1.2.1.12). Catalysed by glyceraldehyde 3-phosphate dehydrogenase (phosphorylating): gap (GTU79_10845), gapA (GTU79_15725).
5) 3-Phospho-D-glyceroyl phosphate => 3-Phospho-D-glycerate. ATP + 3-Phospho-D-glycerate <=> ADP + 3-Phospho-D-glyceroyl phosphate (R01512, EC 2.7.2.3). Catalysed by phosphoglycerate kinase: pgk (GTU79_04270).

Further reactions
D-Tagatose 6-phosphate <=> D-Tagatose 1,6-bisphosphate. D-Tagatose 6-phosphate + ATP <=> D-Tagatose 1,6-bisphosphate + ADP (R03236, EC 2.7.1.11). Catalysed by 6-phosphofructokinase 1: pfkA (GTU79_28710); 6-phosphofructokinase 2: pfkB (GTU79_14065).
D-Tagatose 1,6-bisphosphate <=> Glycerone phosphate + D-Glyceraldehyde 3-phosphate (R01069, EC 4.1.2.40). Catalysed by tagatose 1,6-diphosphate aldolase: GTU79_04455; tagatose 1,6-diphosphate aldolase GatY/KbaY: gatY (GTU79_05630); D-tagatose-1,6-bisphosphate aldolase subunit GatZ/KbaZ: gatZ (GTU79_05620).
D-Tagatose 6-phosphate <=> D-Tagatose 1,6-bisphosphate. CTP + D-Tagatose 6-phosphate <=> CDP + D-Tagatose 1,6-bisphosphate (R03237, EC 2.7.1.11). Catalysed by 6-phosphofructokinase 1: pfkA; 6-phosphofructokinase 2: pfkB.
D-Tagatose 6-phosphate <=> D-Tagatose 1,6-bisphosphate. UTP + D-Tagatose 6-phosphate <=> UDP + D-Tagatose 1,6-bisphosphate (R03238, EC 2.7.1.11). Catalysed by 6-phosphofructokinase 1: pfkA; 6-phosphofructokinase 2: pfkB.
D-Tagatose 6-phosphate <=> D-Tagatose 1,6-bisphosphate. ITP + D-Tagatose 6-phosphate <=> IDP + D-Tagatose 1,6-bisphosphate (R03239, EC 2.7.1.11). Catalysed by 6-phosphofructokinase 1: pfkA; 6-phosphofructokinase 2: pfkB.
Galactitol => Galactitol 1-phosphate. Galactitol + Protein N(pi)-phospho-L-histidine <=> Galactitol 1-phosphate + Protein histidine (R05570, EC 2.7.1.200). Catalysed by galactitol PTS system EIIB component: GTU79_29640; galactitol PTS system EIIC component: GTU79_29645.
Galactitol 1-phosphate => D-Tagatose 6-phosphate. Galactitol 1-phosphate + NAD+ <=> D-Tagatose 6-phosphate + NADH + H+ (R05571, EC 1.1.1.251). Catalysed by galactitol-1-phosphate 5-dehydrogenase: GTU79_05625.
D-Galactose <=> D-Tagatose (R13545, EC 5.3.1.4). Catalysed by L-arabinose isomerase: araA (GTU79_14455).
Lactose => alpha-D-Glucose + D-Galactose. Lactose + H2O <=> alpha-D-Glucose + D-Galactose (R01678, EC 3.2.1.23). Catalysed by beta-galactosidase: GTU79_20720.
alpha-D-Glucose <=> alpha-D-Glucose 6-phosphate. ATP + alpha-D-Glucose <=> ADP + alpha-D-Glucose 6-phosphate (R01786, EC 2.7.1.2). Catalysed by glucokinase: glk (GTU79_19880).
Galactan => D-Galactose. Galactan + H2O <=> D-Galactose + Galactan (R01105, EC 3.2.1.23). Catalysed by beta-galactosidase: GTU79_20720.
Sucrose => D-Glucose + D-Fructose. Sucrose + H2O <=> D-Fructose + D-Glucose (R00801, EC 3.2.1.10, 3.2.1.20). Catalysed by oligo-1,6-glucosidase: GTU79_26535; alpha-glucosidase: malZ (GTU79_00350), GTU79_10735.
D-Glucose 1-phosphate <=> UDP-glucose. UTP + D-Glucose 1-phosphate <=> Diphosphate + UDP-glucose (R00289, EC 2.7.7.9). Catalysed by UTP--glucose-1-phosphate uridylyltransferase: galU (GTU79_15645), GTU79_18395.
D-Glucose 1-phosphate <=> alpha-D-Glucose 6-phosphate (R00959, EC 5.4.2.2). Catalysed by phosphoglucomutase: pgm (GTU79_07565).

The pathway described above: Galactose metabolism - Sodalis ligni
KEGG pathway slig00052
Class: Metabolism > Carbohydrate metabolism

Modules complete in this genome
Galactonate degradation, De Ley-Doudoroff pathway, galactonate => glycerate-3P (M00552)
Galactose degradation, Leloir pathway, galactose => alpha-D-glucose-1P (M00632)
UDP-Gal biosynthesis, Gal => UDP-Gal (M00554)
